Organism: Lotus japonicus
Source: MapMan bin assignment (MapMan store resource 543)

Protein (7):
lotjagi5g1v0261200, lotjagi3g1v0401300, lotjagi1g1v0675100, lotjagi1g1v0743900, lotjagi3g1v0476500, lotjagi1g1v0795800, lotjagi3g1v0177500

Protein (2):
lotjagi1g1v0050600, lotjagi1g1v0348300

Protein (ARO) of RenGAP activity (5):
lotjagi4g1v0128400, lotjagi2g1v0324600, lotjagi4g1v0229600, lotjagi3g1v0523100, lotjagi2g1v0380900

MapMan bin: Multi-process regulation > ROP-GTPase regulatory system > RopGAP GTPase-activating activities
Identifier: 27.5.2
Parent bin: Multi-process regulation > ROP-GTPase regulatory system
Child terms with annotated genes: Multi-process regulation > ROP-GTPase regulatory system > RopGAP GTPase-activating activities > ROP-activating protein (RopGAP) (7); Multi-process regulation > ROP-GTPase regulatory system > RopGAP GTPase-activating activities > ROP-activating protein (RenGAP) (2); Multi-process regulation > ROP-GTPase regulatory system > RopGAP GTPase-activating activities > regulatory protein (ARO) of RenGAP activity (5)
